Organism: Chlamydomonas reinhardtii
Source: MapMan bin assignment (MapMan 3, JGI v5.5)

Adenosine kinase (2):
- CHLRE_03g185850v5 (uncharacterized protein)
- CHLRE_07g331800v5 (uncharacterized protein)

MapMan bin: minor CHO metabolism > others;nucleotide metabolism > salvage > nucleoside kinases
Parent bin: minor CHO metabolism > others;nucleotide metabolism > salvage
Child terms with annotated genes: minor CHO metabolism > others;nucleotide metabolism > salvage > nucleoside kinases > adenosine kinase (2)
